# Protein homeostasis > proteolysis > cysteine-type peptidase activities

Organism: Lotus japonicus
Source: MapMan bin assignment (PLAZA 5.0)

Protein homeostasis > proteolysis > cysteine-type peptidase activities > C1-class protease (Papain) (30):
- Lj1g0002643
- Lj1g0003547
- Lj1g0003774
- Lj1g0010401
- Lj1g0010708
- Lj1g0024084
- Lj3g0000487
- Lj3g0001464
- Lj3g0002181
- Lj3g0011886
- Lj3g0014579
- Lj3g0015110
- Lj3g0016346
- Lj3g0018074
- Lj3g0018314
- Lj3g0021129
- Lj3g0022246
- Lj3g0023200
- Lj3g0024815
- Lj3g0025340
- Lj3g0026706
- Lj3g0027922
- Lj4g0001490
- Lj4g0026833
- Lj5g0000393
- Lj5g0000500
- Lj5g0020661
- Lj5g0020756
- Lj6g0005682
- Lj6g0009794

Protein homeostasis > proteolysis > cysteine-type peptidase activities > C2-class calcium-activated protease (Phytocalpain) (1):
- Lj4g0028195

Protein homeostasis > proteolysis > cysteine-type peptidase activities > C13-class asparaginyl endopeptidase (Legumain) (5):
Lj1g0016562, Lj1g0017410, Lj1g0023465, Lj4g0023974, Lj5g0025832

Protein homeostasis > proteolysis > cysteine-type peptidase activities > C15-class pyrrolidone-carboxylate peptidase (1):
Lj5g0000397

Protein homeostasis > proteolysis > cysteine-type peptidase activities > C26-class gamma-glutamyl peptidase (3):
- Lj4g0012783
- Lj4g0012961
- Lj6g0003500

Protein homeostasis > proteolysis > cysteine-type peptidase activities > C50-class protease separase (AESP) (3):
Lj1g0017629 Lj1g0006136 Lj6g0007416

Protein homeostasis > proteolysis > cysteine-type peptidase activities > C97-class peptidase (PPPDE) (11):
- Lj1g0012524
- Lj5g0012640
- Lj4g0020875
- Lj1g0012740
- Lj2g0024411
- Lj2g0010060
- Lj5g0015283
- Lj4g0011683
- Lj2g0019584
- Lj2g0024456
- Lj3g0021864

Identifier: 19.4.1
Parent bin: Protein homeostasis > proteolysis
Child terms with annotated genes: Protein homeostasis > proteolysis > cysteine-type peptidase activities > C1-class protease (Papain) (30); Protein homeostasis > proteolysis > cysteine-type peptidase activities > C2-class calcium-activated protease (Phytocalpain) (1); Protein homeostasis > proteolysis > cysteine-type peptidase activities > C13-class asparaginyl endopeptidase (Legumain) (5); Protein homeostasis > proteolysis > cysteine-type peptidase activities > C15-class pyrrolidone-carboxylate peptidase (1); Protein homeostasis > proteolysis > cysteine-type peptidase activities > C26-class gamma-glutamyl peptidase (3); Protein homeostasis > proteolysis > cysteine-type peptidase activities > C50-class protease separase (AESP) (3); Protein homeostasis > proteolysis > cysteine-type peptidase activities > C97-class peptidase (PPPDE) (11)
